Organism: Campylobacter rectus RM3267. Proteins placed by automatic annotation (unreviewed entries).

Member: UDP-N-acetylmuramate dehydrogenase (EC 1.3.1.98). Genes: murB (CAMRE0001_0359, B9D2D1)
  UDP-N-acetyl-alpha-D-muramate + NADP(+) = UDP-N-acetyl-3-O-(1-carboxyvinyl)-alpha-D-glucosamine + NADPH + H(+) [RHEA:12248]
Member: glutamate racemase (EC 5.1.1.3). Genes: murI (CAMRE0001_0091, B9CXS9)
  L-glutamate = D-glutamate [RHEA:12813]
Member: UDP-N-acetylmuramoyl-L-alanine--D-glutamate ligase (EC 6.3.2.9). Genes: murD (CAMRE0001_1978, B9D3A3)
  UDP-N-acetyl-alpha-D-muramoyl-L-alanine + D-glutamate + ATP = UDP-N-acetyl-alpha-D-muramoyl-L-alanyl-D-glutamate + ADP + phosphate + H(+) [RHEA:16429]
Member: UDP-N-acetylglucosamine 1-carboxyvinyltransferase (EC 2.5.1.7). Genes: murA (CAMRE0001_1071, B9D568)
  phosphoenolpyruvate + UDP-N-acetyl-alpha-D-glucosamine = UDP-N-acetyl-3-O-(1-carboxyvinyl)-alpha-D-glucosamine + phosphate [RHEA:18681]
Member: UDP-N-acetylmuramate--L-alanine ligase (EC 6.3.2.8). Genes: murC (CAMRE0001_1987, B9D3B1)
  UDP-N-acetyl-alpha-D-muramate + L-alanine + ATP = UDP-N-acetyl-alpha-D-muramoyl-L-alanine + ADP + phosphate + H(+) [RHEA:23372]
Member: UDP-N-acetylmuramoyl-L-alanyl-D-glutamate--2,6-diaminopimelate ligase (EC 6.3.2.13). Genes: murE (CAMRE0001_0164, B9CXX3)
  UDP-N-acetyl-alpha-D-muramoyl-L-alanyl-D-glutamate + meso-2,6-diaminopimelate + ATP = UDP-N-acetyl-alpha-D-muramoyl-L-alanyl-gamma-D-glutamyl-meso-2,6-diaminopimelate + ADP + phosphate + H(+) [RHEA:23676]
Member: peptidoglycan glycosyltransferase (EC 2.4.99.28). Genes: CAMRE0001_2738 (B9D0U2), CAMRE0001_2914 (B9D272)
  [GlcNAc-(1->4)-Mur2Ac(oyl-L-Ala-gamma-D-Glu-L-Lys-D-Ala-D-Ala)](n)-di-trans,octa-cis-undecaprenyl diphosphate + beta-D-GlcNAc-(1->4)-Mur2Ac(oyl-L-Ala-gamma-D-Glu-L-Lys-D-Ala-D-Ala)-di-trans,octa-cis-undecaprenyl diphosphate = [GlcNAc-(1->4)-Mur2Ac(oyl-L-Ala-gamma-D-Glu-L-Lys-D-Ala-D-Ala)](n+1)-di-trans,octa-cis-undecaprenyl diphosphate + di-trans,octa-cis-undecaprenyl diphosphate + H(+) [RHEA:23708]
Member: phospho-N-acetylmuramoyl-pentapeptide-transferase (EC 2.7.8.13). Genes: mraY (CAMRE0001_1980, B9D3A5)
  UDP-N-acetyl-alpha-D-muramoyl-L-alanyl-gamma-D-glutamyl-meso-2,6-diaminopimeloyl-D-alanyl-D-alanine + di-trans,octa-cis-undecaprenyl phosphate = di-trans,octa-cis-undecaprenyl diphospho-N-acetyl-alpha-D-muramoyl-L-alanyl-D-glutamyl-meso-2,6-diaminopimeloyl-D-alanyl-D-alanine + UMP [RHEA:28386]
Member: undecaprenyldiphospho-muramoylpentapeptide beta-N-acetylglucosaminyltransferase (EC 2.4.1.227). Genes: murG (CAMRE0001_0492, B9D2X0)
  di-trans,octa-cis-undecaprenyl diphospho-N-acetyl-alpha-D-muramoyl-L-alanyl-D-glutamyl-meso-2,6-diaminopimeloyl-D-alanyl-D-alanine + UDP-N-acetyl-alpha-D-glucosamine = di-trans,octa-cis-undecaprenyl diphospho-[N-acetyl-alpha-D-glucosaminyl-(1->4)]-N-acetyl-alpha-D-muramoyl-L-alanyl-D-glutamyl-meso-2,6-diaminopimeloyl-D-alanyl-D-alanine + UDP + H(+) [RHEA:31227]
Other members. Genes: CAMRE0001_1563 (B9CYZ0), mviN (CAMRE0001_0512, B9D2Y9)

Pathway: peptidoglycan biosynthesis (cell wall biogenesis) in Campylobacter rectus RM3267.
